UDP-alpha-D-xylose biosynthesis in Lacipirellula parvula

Class: Nucleotide-sugar biosynthesis. Proteins placed by automatic annotation (unreviewed entries).

Other members. Genes: PLANPX_0210 (A0A5K7X1R7)
